Organism: Eucalyptus grandis
Source: MapMan bin assignment (PLAZA 5.0)

Genes assigned to this bin (1):
- LOC104424355 (autophagy-related protein 3)

MapMan bin: Protein homeostasis > autophagy > phagophore expansion > ATG8-phosphatidylethanolamine conjugation system > ATG8-conjugation E2 protein (ATG3)
Identifier: 19.3.3.4.3
Parent bin: Protein homeostasis > autophagy > phagophore expansion > ATG8-phosphatidylethanolamine conjugation system
